UMP biosynthesis via salvage pathway in Pedococcus badiiscoriae

Class: Pyrimidine metabolism. Proteins placed by automatic annotation (unreviewed entries).

Sub-pathway: UMP from uracil
Step 1 of 1: uracil phosphoribosyltransferase (EC 2.4.2.9). Genes: upp (BJ986_001196, A0A852WD46)
  UMP + diphosphate = 5-phospho-alpha-D-ribose 1-diphosphate + uracil [RHEA:13017]
